A KEGG organism pathway
Organism: Acidipropionibacterium jensenii (Prokaryotes > Bacteria > Actinomycetota > Acidipropionibacterium)
The steps and any description are KEGG's general ones. This genome's genes are matched to them by orthology.
Only part of this genome's gene assignments is listed here.

Reaction sequence 1 (genes listed for only part of it)
1) L-Aspartate => 4-Phospho-L-aspartate. ATP + L-Aspartate <=> ADP + 4-Phospho-L-aspartate (R00480, EC 2.7.2.4). Catalysed by aspartate kinase: C0Z10_11105.
2) 4-Phospho-L-aspartate => L-Aspartate 4-semialdehyde. L-Aspartate 4-semialdehyde + Orthophosphate + NADP+ <=> 4-Phospho-L-aspartate + NADPH + H+ (R02291, EC 1.2.1.11). Catalysed by aspartate-semialdehyde dehydrogenase: C0Z10_02140.
3) L-Aspartate 4-semialdehyde <=> L-Homoserine. L-Homoserine + NAD+ <=> L-Aspartate 4-semialdehyde + NADH + H+ (R01773, EC 1.1.1.3). Catalysed by homoserine dehydrogenase: C0Z10_05670. Alternatively: L-Homoserine + NADP+ <=> L-Aspartate 4-semialdehyde + NADPH + H+ (R01775, EC 1.1.1.3). Catalysed by homoserine dehydrogenase: C0Z10_05670.
4) L-Homoserine <=> O-Succinyl-L-homoserine. Succinyl-CoA + L-Homoserine <=> CoA + O-Succinyl-L-homoserine (R01777, EC 2.3.1.46). Catalysed by homoserine O-acetyltransferase/O-succinyltransferase: C0Z10_06115.
5) O-Succinyl-L-homoserine => L-Cystathionine. O-Succinyl-L-homoserine + L-Cysteine <=> L-Cystathionine + Succinate (R03260, EC 2.5.1.48). Catalysed by cystathionine gamma-synthase: C0Z10_10290.
6) From the product of step 3: L-Homoserine => O-Phospho-L-homoserine. ATP + L-Homoserine <=> ADP + O-Phospho-L-homoserine (R01771, EC 2.7.1.39). Catalysed by homoserine kinase: C0Z10_05675.
7) O-Phospho-L-homoserine => L-Cystathionine. Reaction R13363.
8) L-Cystathionine => L-Homocysteine. L-Cystathionine + H2O <=> L-Homocysteine + Ammonia + Pyruvate (R01286, EC 4.4.1.13). Catalysed by cysteine-S-conjugate beta-lyase: C0Z10_01260.
9) L-Homocysteine => L-Methionine. 5-Methyltetrahydrofolate + L-Homocysteine <=> Tetrahydrofolate + L-Methionine (R00946, EC 2.1.1.13). Catalysed by 5-methyltetrahydrofolate--homocysteine methyltransferase: metH (C0Z10_06485).

Reaction sequence 2
1) L-Serine <=> O-Acetyl-L-serine. L-Serine + Acetyl-CoA <=> O-Acetyl-L-serine + CoA (R00586, EC 2.3.1.30). Catalysed by serine O-acetyltransferase: cysE (C0Z10_03475), C0Z10_05805.
2) O-Acetyl-L-serine + Hydrogen sulfide => L-Cysteine. O-Acetyl-L-serine + Hydrogen sulfide <=> L-Cysteine + Acetate (R00897, EC 2.5.1.47). Catalysed by cysteine synthase: cysK (C0Z10_07440).

Reaction sequence 3 (genes listed for only part of it)
1) L-Methionine => S-Adenosyl-L-methionine. Orthophosphate + Diphosphate + S-Adenosyl-L-methionine <=> ATP + L-Methionine + H2O (R00177, EC 2.5.1.6). Catalysed by S-adenosylmethionine synthetase: C0Z10_06530.
2) S-Adenosyl-L-methionine => S-Adenosyl-L-homocysteine. Reaction R10404.
3) S-Adenosyl-L-homocysteine => S-Ribosyl-L-homocysteine. S-Adenosyl-L-homocysteine + H2O <=> S-Ribosyl-L-homocysteine + Adenine (R00194, EC 3.2.2.9). Catalysed by adenosylhomocysteine nucleosidase: C0Z10_06000.
4) S-Ribosyl-L-homocysteine => L-Homocysteine. S-Ribosyl-L-homocysteine <=> (S)-4,5-Dihydroxypentane-2,3-dione + L-Homocysteine (R01291, EC 4.4.1.21). Catalysed by S-ribosylhomocysteine lyase: C0Z10_00445.
5) L-Homocysteine => L-Cystathionine. Reaction R10305.
6) L-Cystathionine <=> L-Cysteine. Reaction R01001.

Further reactions
- 5'-Methylthioadenosine => 5-Methylthio-D-ribose. 5'-Methylthioadenosine + H2O <=> Adenine + 5-Methylthio-D-ribose (R01401, EC 3.2.2.9). Catalysed by adenosylhomocysteine nucleosidase: C0Z10_06000.
- 5'-Methylthioadenosine => S-Methyl-5-thio-D-ribose 1-phosphate. 5'-Methylthioadenosine + Orthophosphate <=> Adenine + S-Methyl-5-thio-D-ribose 1-phosphate (R01402, EC 2.4.2.28). Catalysed by purine-nucleoside/S-methyl-5'-thioadenosine phosphorylase / adenosine deaminase: C0Z10_08445.
- L-Homoserine => O-Acetyl-L-homoserine. Acetyl-CoA + L-Homoserine <=> CoA + O-Acetyl-L-homoserine (R01776, EC 2.3.1.31). Catalysed by homoserine O-acetyltransferase/O-succinyltransferase: C0Z10_06115.
- O-Acetyl-L-homoserine => L-Homocysteine. O-Acetyl-L-homoserine + Thiosulfate + Thioredoxin + H+ <=> L-Homocysteine + Sulfite + Thioredoxin disulfide + Acetate (R02026). Catalysed by cystathionine gamma-synthase: C0Z10_10290.
- O-Acetyl-L-homoserine => L-Cystathionine. O-Acetyl-L-homoserine + L-Cysteine <=> L-Cystathionine + Acetate (R03217, EC 2.5.1.48). Catalysed by cystathionine gamma-synthase: C0Z10_10290.
- O-Succinyl-L-homoserine => 2-Oxobutanoate. O-Succinyl-L-homoserine + H2O <=> 2-Oxobutanoate + Succinate + Ammonia (R00999, EC 2.5.1.48). Catalysed by cystathionine gamma-synthase: C0Z10_10290.
- 2-Oxobutanoate <=> (S)-2-Aminobutanoate. (S)-2-Aminobutanoate + 2-Oxoglutarate <=> 2-Oxobutanoate + L-Glutamate (R10991, EC 2.6.1.42). Catalysed by branched-chain amino acid aminotransferase: C0Z10_05210.
- O-Succinyl-L-homoserine => L-Homocysteine. O-Succinyl-L-homoserine + Hydrogen sulfide <=> L-Homocysteine + Succinate (R01288, EC 2.5.1.48). Catalysed by cystathionine gamma-synthase: C0Z10_10290.
- L-Cysteine <=> Pyruvate. L-Cysteine + H2O <=> Hydrogen sulfide + Pyruvate + Ammonia (R00782, EC 4.4.1.13). Catalysed by cysteine-S-conjugate beta-lyase: C0Z10_01260.
- Mercaptopyruvate => 3-Mercaptolactate. 3-Mercaptolactate + NAD+ <=> Mercaptopyruvate + NADH + H+ (R03104, EC 1.1.1.27). Catalysed by L-lactate dehydrogenase: C0Z10_00100, C0Z10_00170, C0Z10_00190.
- Mercaptopyruvate => Pyruvate. Mercaptopyruvate + Thioredoxin <=> Hydrogen sulfide + Pyruvate + Thioredoxin disulfide (R03105, EC 2.8.1.2). Catalysed by thiosulfate/3-mercaptopyruvate sulfurtransferase: C0Z10_11870.
- L-Cystine => Thiocysteine. L-Cystine + H2O <=> Pyruvate + Ammonia + Thiocysteine (R02408, EC 4.4.1.13). Catalysed by cysteine-S-conjugate beta-lyase: C0Z10_01260.
- L-Serine => Dehydroalanine. L-Serine <=> Dehydroalanine + H2O (R00590, EC 4.3.1.17). Catalysed by L-serine dehydratase: C0Z10_10270.
- O-Phospho-L-serine <=> 3-Phosphonooxypyruvate. O-Phospho-L-serine + 2-Oxoglutarate <=> 3-Phosphonooxypyruvate + L-Glutamate (R04173, EC 2.6.1.52). Catalysed by phosphoserine aminotransferase: C0Z10_10100.
- 3-Phosphonooxypyruvate <=> 3-Phospho-D-glycerate. 3-Phospho-D-glycerate + NAD+ <=> 3-Phosphonooxypyruvate + NADH + H+ (R01513, EC 1.1.1.95). Catalysed by D-3-phosphoglycerate dehydrogenase / 2-oxoglutarate reductase: C0Z10_05590.
- O-Phospho-L-serine => L-Cysteine. O-Phospho-L-serine + Hydrogen sulfide <=> L-Cysteine + Orthophosphate (R07274, EC 2.5.1.47). Catalysed by cysteine synthase: cysK.
- (2R)-3-Sulfolactate <=> 3-Sulfopyruvate. (2R)-3-Sulfolactate + NAD+ <=> 3-Sulfopyruvate + NADH + H+ (R07136, EC 1.1.1.37). Catalysed by malate dehydrogenase: C0Z10_03615.

Name of this pathway: Cysteine and methionine metabolism - Acidipropionibacterium jensenii
KEGG pathway aji00270
Class: Metabolism > Amino acid metabolism

Modules complete in this genome
- Cysteine biosynthesis, serine => cysteine (M00021)
- Methionine biosynthesis, aspartate => homoserine => methionine (M00017)
